A0A8I6A9Y0
Organism: Rattus norvegicus (translated from human by orthology)
Evidence: text mining, prediction, high-throughput screens or automatic expansion of pathway diagrams; not curated as such by hand
Identifier: A0A8I6A9Y0

Text-mined or predicted regulation:
Transcription factors without a cited paper, each regulates transcription of A0A8I6A9Y0: Ets1, Hnf4a [PAZAR, DoRothEA confidence D]